Aminobenzoate degradation - Rhizobium ruizarguesonis
KEGG pathway rrg00627
Organism: Rhizobium ruizarguesonis (Prokaryotes > Bacteria > Alphaproteobacteria > Rhizobium)
Projected from a reference pathway through KEGG orthologs, so not all of it need apply to this organism.
Class: Metabolism > Xenobiotics biodegradation and metabolism

[Reactions]
  Benzoyl phosphate => Benzoate. Benzoyl phosphate + H2O <=> Benzoate + Orthophosphate (R01421, EC 3.6.1.7). Catalysed by acylphosphatase: J3P73_13720.
  Phenol => 4-Hydroxybenzoate. 4-Hydroxybenzoate <=> Phenol + CO2 (R01238, EC 4.1.1.61). Catalysed by flavin prenyltransferase: J3P73_23080.
  Crotonoyl-CoA => (S)-3-Hydroxybutanoyl-CoA. (S)-3-Hydroxybutanoyl-CoA <=> Crotonoyl-CoA + H2O (R03026, EC 4.2.1.17). Catalysed by enoyl-CoA hydratase: J3P73_02160.
  Benzonitrile => Benzoate. Benzonitrile + 2 H2O <=> Benzoate + Ammonia (R05591, EC 3.5.5.1). Catalysed by nitrilase: J3P73_03880, J3P73_35505.
  Benzonitrile => Benzamide. Benzonitrile + H2O <=> Benzamide (R05596, EC 4.2.1.84). Catalysed by nitrile hydratase subunit alpha: J3P73_06520, nthA (J3P73_16540); nitrile hydratase subunit beta: J3P73_06515, nthB (J3P73_16535), J3P73_28995.
  Benzamide => Benzoate. Benzamide + H2O <=> Benzoate + Ammonia (R05590, EC 3.5.1.4). Catalysed by amidase: J3P73_30500, J3P73_32955, J3P73_33055.
